Organism: Mobiluncus curtisii ATCC 43063, genome GCF_000196535.1 (Actinomycetota); 1 of 12 orthologous groups of one pathway present.

- RibF1, FAD synthase (COG0196; EC 2.7.7.2): HMPREF0573_RS00660 (WP_013188605.1, 331 aa)
Not found in this genome: ribA (COG0807), gch3 (COG2429), ArfB (COG1402), RibD1 (COG0117), RibD2 (COG1985), RibB (COG0108), RibE (COG0054), RibC (COG0307), RibCA (COG1731), RifK (COG1339), RibL (COG0615)

Pathway or system: Riboflavin/FAD biosynthesis.
